L-phenylalanine degradation in Dyella jiangningensis

Class: Amino-acid degradation. Proteins placed by automatic annotation (unreviewed entries).

Sub-pathway: acetoacetate and fumarate from L-phenylalanine
Step 1 of 6: phenylalanine 4-monooxygenase (EC 1.14.16.1). Genes: CA260_00190 (A0A328P508)
  (6R)-L-erythro-5,6,7,8-tetrahydrobiopterin + L-phenylalanine + O2 = (4aS,6R)-4a-hydroxy-L-erythro-5,6,7,8-tetrahydrobiopterin + L-tyrosine [RHEA:20273]
Step 4 of 6: homogentisate 1,2-dioxygenase (EC 1.13.11.5). Genes: hmgA (CA260_03175, A0A328P3V7)
  homogentisate + O2 = 4-maleylacetoacetate + H(+) [RHEA:15449]
